Gluconeogenesis in Escherichia coli O127:H6 str. E2348/69

Class: Carbohydrate biosynthesis. Proteins placed by automatic annotation (unreviewed entries).

Member: fructose-bisphosphatase (EC 3.1.3.11). Genes: fbp (E2348C_4558, B7UQP2)
  beta-D-fructose 1,6-bisphosphate + H2O = beta-D-fructose 6-phosphate + phosphate [RHEA:11064]
Member: pyruvate, water dikinase (EC 2.7.9.2). Genes: pps (E2348C_1787, B7US41)
  pyruvate + ATP + H2O = phosphoenolpyruvate + AMP + phosphate + 2 H(+) [RHEA:11364]
Member: triose-phosphate isomerase (EC 5.3.1.1). Genes: tpiA (E2348C_4223, B7UNN9)
  D-glyceraldehyde 3-phosphate = dihydroxyacetone phosphate [RHEA:18585]
